# Cell cycle organisation > organelle division > plastid division > FtsZ ring placement > assembly factor (MinE)

Organism: Lotus japonicus
Source: MapMan bin assignment (PLAZA 5.0)

Genes assigned to this bin (1):
- Lj2g0016497

Identifier: 13.6.1.2.3
Parent bin: Cell cycle organisation > organelle division > plastid division > FtsZ ring placement
